UMP biosynthesis via salvage pathway in Culex quinquefasciatus

Class: Pyrimidine metabolism. Proteins placed by automatic annotation (unreviewed entries).

Sub-pathway: UMP from uridine
Step 1 of 1: uridine/cytidine kinase (EC 2.7.1.48). Genes: 6045730 (B0X066), 6046677 (B0X2H1)
  uridine + ATP = UMP + ADP + H(+) [RHEA:16825]
  cytidine + ATP = CMP + ADP + H(+) [RHEA:24674]
